A KEGG organism pathway
Organism: Phycodurus eques (leafy seadragon) (Eukaryotes > Animals > Fishes > other Teleostei)
Derived from the reference map by orthology, which does not show that the pathway is active here.

[Reaction sequence 1]
1) beta-D-Glucose 6-phosphate => D-Glucono-1,5-lactone 6-phosphate. beta-D-Glucose 6-phosphate + NADP+ <=> D-Glucono-1,5-lactone 6-phosphate + NADPH + H+ (R02736, EC 1.1.1.363, 1.1.1.49). Catalysed by glucose-6-phosphate 1-dehydrogenase: g6pd (133409532); hexose-6-phosphate dehydrogenase: h6pd (133409274). Alternatively: beta-D-Glucose 6-phosphate + NAD+ <=> D-Glucono-1,5-lactone 6-phosphate + NADH + H+ (R10907, EC 1.1.1.363). Catalysed by glucose-6-phosphate 1-dehydrogenase: g6pd.
2) D-Glucono-1,5-lactone 6-phosphate => 6-Phospho-D-gluconate. D-Glucono-1,5-lactone 6-phosphate + H2O <=> 6-Phospho-D-gluconate (R02035, EC 3.1.1.31). Catalysed by 6-phosphogluconolactonase: pgls (133414917); hexose-6-phosphate dehydrogenase: h6pd.
3) 6-Phospho-D-gluconate => D-Ribulose 5-phosphate. 6-Phospho-D-gluconate + NADP+ <=> D-Ribulose 5-phosphate + CO2 + NADPH + H+ (R01528, EC 1.1.1.44). Catalysed by 6-phosphogluconate dehydrogenase: pgd (133404918). Alternatively: 6-Phospho-D-gluconate + NAD+ <=> D-Ribulose 5-phosphate + CO2 + NADH + H+ (R10221, EC 1.1.1.343). Catalysed by 6-phosphogluconate dehydrogenase: pgd.
4) D-Ribulose 5-phosphate <=> D-Xylulose 5-phosphate (R01529, EC 5.1.3.1). Catalysed by ribulose-phosphate 3-epimerase: rpe (133410697).
5) From the product of step 3: D-Ribulose 5-phosphate <=> D-Ribose 5-phosphate. D-Ribose 5-phosphate <=> D-Ribulose 5-phosphate (R01056, EC 5.3.1.6). Catalysed by ribose 5-phosphate isomerase A: rpia (133412641).
6) D-Ribose 5-phosphate + D-Xylulose 5-phosphate <=> Sedoheptulose 7-phosphate + D-Glyceraldehyde 3-phosphate. Sedoheptulose 7-phosphate + D-Glyceraldehyde 3-phosphate <=> D-Ribose 5-phosphate + D-Xylulose 5-phosphate (R01641, EC 2.2.1.1). Catalysed by transketolase: tktb (133413182), tkta (133409122), 133399539.
7) Sedoheptulose 7-phosphate + D-Glyceraldehyde 3-phosphate <=> D-Erythrose 4-phosphate + D-Fructose 6-phosphate (R08575, EC 2.2.1.2). Catalysed by transaldolase: taldo1 (133399133).
8) D-Erythrose 4-phosphate + D-Xylulose 5-phosphate <=> D-Fructose 6-phosphate + D-Glyceraldehyde 3-phosphate. D-Fructose 6-phosphate + D-Glyceraldehyde 3-phosphate <=> D-Erythrose 4-phosphate + D-Xylulose 5-phosphate (R01067, EC 2.2.1.1). Catalysed by transketolase: tktb, tkta, 133399539.
9) D-Fructose 6-phosphate <=> alpha-D-Glucose 6-phosphate. alpha-D-Glucose 6-phosphate <=> D-Fructose 6-phosphate (R13199, EC 5.3.1.9). Catalysed by glucose-6-phosphate isomerase: gpia (133402529), gpib (133397900).
10) alpha-D-Glucose 6-phosphate <=> beta-D-Glucose 6-phosphate (R02739, EC 5.3.1.9). Catalysed by glucose-6-phosphate isomerase: gpia, gpib.

[Further reactions]
D-Fructose 6-phosphate => D-Fructose 1,6-bisphosphate. ATP + D-Fructose 6-phosphate <=> ADP + D-Fructose 1,6-bisphosphate (R00756, EC 2.7.1.11). Catalysed by 6-phosphofructokinase 1: pfkmb (133408330), pfkpa (133396234), pfkla (133410358), pfkpb (133411213), pfkma (133411221).
D-Fructose 1,6-bisphosphate <=> D-Glyceraldehyde 3-phosphate. D-Fructose 1,6-bisphosphate <=> Glycerone phosphate + D-Glyceraldehyde 3-phosphate (R01068, EC 4.1.2.13). Catalysed by fructose-bisphosphate aldolase, class I: aldoab (133418002), aldob (133407317), 133414350, aldocb (133415785), aldoca (133404879).
D-Ribose 5-phosphate <=> 5-Phospho-alpha-D-ribose 1-diphosphate. ATP + D-Ribose 5-phosphate <=> AMP + 5-Phospho-alpha-D-ribose 1-diphosphate (R01049, EC 2.7.6.1). Catalysed by ribose-phosphate pyrophosphokinase: 133412410, prps1b (133407662).
D-Fructose 1,6-bisphosphate => D-Fructose 6-phosphate. D-Fructose 1,6-bisphosphate + H2O <=> D-Fructose 6-phosphate + Orthophosphate (R00762, EC 3.1.3.11). Catalysed by fructose-1,6-bisphosphatase I: fbp2 (133400087), 133400088, 133413740.
alpha-D-Glucose 6-phosphate <=> beta-D-Fructose 6-phosphate (R02740, EC 5.3.1.9). Catalysed by glucose-6-phosphate isomerase: gpia, gpib.
D-Gluconic acid => 6-Phospho-D-gluconate. ATP + D-Gluconic acid <=> ADP + 6-Phospho-D-gluconate (R01737, EC 2.7.1.12). Catalysed by gluconokinase: 133399874.
D-Glycerate => 2-Phospho-D-glycerate. D-Glycerate + ATP <=> 2-Phospho-D-glycerate + ADP (R08572, EC 2.7.1.165). Catalysed by glycerate 2-kinase: glyctk (133409108).
D-Ribose <=> D-Ribose 5-phosphate. ATP + D-Ribose <=> ADP + D-Ribose 5-phosphate (R01051, EC 2.7.1.15). Catalysed by ribokinase: rbks (133412481).
alpha-D-Ribose 1-phosphate <=> D-Ribose 5-phosphate (R01057, EC 5.4.2.2, 5.4.2.7). Catalysed by phosphoglucomutase: pgm1 (133406671), 133411615; phosphoglucomutase / phosphopentomutase: pgm2 (133403962).
Sedoheptulose => Sedoheptulose 7-phosphate. ATP + Sedoheptulose <=> ADP + Sedoheptulose 7-phosphate (R01844, EC 2.7.1.14). Catalysed by sedoheptulokinase: shpk (133416311).
2-Deoxy-D-ribose 1-phosphate <=> 2-Deoxy-D-ribose 5-phosphate (R02749, EC 5.4.2.7). Catalysed by phosphoglucomutase / phosphopentomutase: pgm2.
2-Deoxy-D-ribose 5-phosphate <=> D-Glyceraldehyde 3-phosphate. 2-Deoxy-D-ribose 5-phosphate <=> D-Glyceraldehyde 3-phosphate + Acetaldehyde (R01066, EC 4.1.2.4). Catalysed by deoxyribose-phosphate aldolase: dera (133397139).
Deoxyribose <=> 2-Deoxy-D-ribose 5-phosphate. 2-Deoxy-D-ribose 5-phosphate + ADP <=> Deoxyribose + ATP (R02750, EC 2.7.1.15). Catalysed by ribokinase: rbks.

[Compounds on the reference map, across all species]
Pyruvate; D-Glucose; D-Fructose 6-phosphate; D-Ribose 5-phosphate; D-Glyceraldehyde 3-phosphate; 5-Phospho-alpha-D-ribose 1-diphosphate; D-Ribose; 3-Phospho-D-glycerate; D-Glucono-1,5-lactone; D-Ribulose 5-phosphate; 2-Dehydro-3-deoxy-D-gluconate; beta-D-Glucose; D-Xylulose 5-phosphate; D-Gluconic acid; D-Glycerate; D-Erythrose 4-phosphate; 6-Phospho-D-gluconate; D-Fructose 1,6-bisphosphate; D-Glyceraldehyde; alpha-D-Ribose 1-phosphate; 2-Phospho-D-glycerate; alpha-D-Glucose 6-phosphate; 2-Deoxy-D-ribose 1-phosphate; 2-Deoxy-D-ribose 5-phosphate; D-Ribose 1,5-bisphosphate; beta-D-Glucose 6-phosphate; D-Ribulose 1,5-bisphosphate; 6-Phospho-2-dehydro-D-gluconate; D-Glucono-1,5-lactone 6-phosphate; Deoxyribose; Sedoheptulose; 2-Amino-2-deoxy-D-gluconate; 2-Dehydro-3-deoxy-6-phospho-D-gluconate; Sedoheptulose 7-phosphate; D-arabino-Hex-3-ulose 6-phosphate; 2-Keto-D-gluconic acid; D-Glucosaminate-6-phosphate

This pathway is Pentose phosphate pathway - Phycodurus eques (leafy seadragon).
KEGG pathway pee00030
Class: Metabolism > Carbohydrate metabolism

The pentose phosphate pathway is a process of glucose turnover that produces NADPH as reducing equivalents and pentoses as essential parts of nucleotides. There are two different phases in the pathway. One is irreversible oxidative phase in which glucose-6P is converted to ribulose-5P by oxidative decarboxylation, and NADPH is generated. The other is reversible non-oxidative phase in which phosphorylated sugars are interconverted to generate xylulose-5P, ribulose-5P, and ribose-5P. Phosphoribosyl pyrophosphate (PRPP) formed from ribose-5P is an activated compound used in the biosynthesis of histidine and purine/pyrimidine nucleotides. This pathway map also shows the Entner-Doudoroff pathway where 6-P-gluconate is dehydrated and then cleaved into pyruvate and glyceraldehyde-3P.

[Modules complete in this genome]
Pentose phosphate pathway (Pentose phosphate cycle) (M00004)
PRPP biosynthesis, ribose-5P => PRPP (M00005)
Pentose phosphate pathway, oxidative phase, glucose-6P => ribulose-5P (M00006)
Pentose phosphate pathway, non-oxidative phase, fructose-6P => ribose-5P (M00007)

[Related pathways]
Glycolysis / Gluconeogenesis; Pentose and glucuronate interconversions; Galactose metabolism; Purine metabolism; Pyrimidine metabolism; Histidine metabolism; Glyoxylate and dicarboxylate metabolism; Vitamin B6 metabolism
